Organism: Oryza sativa ssp. indica
Source: MapMan bin assignment (PLAZA 5.0)

Gamma-lyase (1):
OsR498G1019047400.01

MapMan bin: Amino acid metabolism > degradation > methionine
Identifier: 4.2.9
Parent bin: Amino acid metabolism > degradation
Child terms with annotated genes: Amino acid metabolism > degradation > methionine > methionine gamma-lyase (1)
